Organism: Zostera marina
Source: MapMan bin assignment (PLAZA 5.0)

Genes assigned to this bin (1):
- Zosma02g15020

MapMan bin: Cytoskeleton organisation > actin and tubulin folding > Prefoldin co-chaperone complex > component PFD5
Identifier: 20.3.2.5
Parent bin: Cytoskeleton organisation > actin and tubulin folding > Prefoldin co-chaperone complex
